Organism: Coffea canephora. Proteins placed by automatic annotation (unreviewed entries).

Sub-pathway: lanosterol from farnesyl diphosphate
Step 1 of 3: squalene synthase (EC 2.5.1.21). Genes: GSCOC_T00013343001 (A0A068VJH7)
  2 (2E,6E)-farnesyl diphosphate + NADPH + H(+) = squalene + 2 diphosphate + NADP(+) [RHEA:32295]
  2 (2E,6E)-farnesyl diphosphate + NADH + H(+) = squalene + 2 diphosphate + NAD(+) [RHEA:32299]
Step 2 of 3: squalene monooxygenase (EC 1.14.14.17). Genes: GSCOC_T00014649001 (A0A068TMU7), GSCOC_T00034483001 (A0A068TXL6), GSCOC_T00034984001 (A0A068TYN9), GSCOC_T00040091001 (A0A068U2W8), GSCOC_T00011032001 (A0A068VCZ1)
  squalene + reduced [NADPH--hemoprotein reductase] + O2 = (S)-2,3-epoxysqualene + oxidized [NADPH--hemoprotein reductase] + H2O + H(+) [RHEA:25282]

Pathway: lanosterol biosynthesis (terpene metabolism) in Coffea canephora.
